Organism: Rhodococcoides fascians. Proteins placed by automatic annotation (unreviewed entries).

Sub-pathway: AMP from IMP
Step 1 of 2: adenylosuccinate synthase (EC 6.3.4.4). Genes: purA (A3Q41_00776, A0A143QGP6)
  IMP + L-aspartate + GTP = N(6)-(1,2-dicarboxyethyl)-AMP + GDP + phosphate + 2 H(+) [RHEA:15753]
Step 2 of 2: adenylosuccinate lyase (EC 4.3.2.2). Genes: purB (A3Q41_02518, A0A143QN53)
  N(6)-(1,2-dicarboxyethyl)-AMP = fumarate + AMP [RHEA:16853]
  (2S)-2-[5-amino-1-(5-phospho-beta-D-ribosyl)imidazole-4-carboxamido]succinate = 5-amino-1-(5-phospho-beta-D-ribosyl)imidazole-4-carboxamide + fumarate [RHEA:23920]

Pathway: AMP biosynthesis via de novo pathway (purine metabolism) in Rhodococcoides fascians.
